NAD de novo biosynthesis I (from aspartate)

Organism: Zea mays CML103
Source: MaizeGDB_E2P2_CML103 E2P2 pathway table (computationally predicted pathway/genome database)

Steps:
1. L-aspartate + dioxygen => H+ + 2-iminosuccinate + hydrogen peroxide (EC 1.4.3.16; L-ASPARTATE-OXID-RXN)
   enzyme: L-aspartate oxidase, encoded by Zm00021ab234400
2. 2-iminosuccinate + glycerone phosphate => quinolinate + 2 H2O + phosphate (EC 2.5.1.72; QUINOLINATE-SYNTHA-RXN)
   enzyme: quinolinate synthase, encoded by Zm00021ab131100
3. 5-phospho-α-D-ribose 1-diphosphate + quinolinate + 2 H+ => β-nicotinate D-ribonucleotide + diphosphate + CO2 (EC 2.4.2.19; QUINOPRIBOTRANS-RXN)
   enzyme: nicotinate-nucleotide diphosphorylase (carboxylating), encoded by Zm00021ab104830, Zm00021ab326400
4. β-nicotinate D-ribonucleotide + ATP + H+ => nicotinate adenine dinucleotide + diphosphate (EC 2.7.7.18; NICONUCADENYLYLTRAN-RXN)
   enzyme: nicotinate-nucleotide adenylyltransferase, encoded by Zm00021ab193820
5. ammonium + ATP + nicotinate adenine dinucleotide => H+ + AMP + diphosphate + NAD+ (EC 6.3.1.5; NAD-SYNTH-NH3-RXN)
   no enzyme is linked to this step in the database
6. ATP + nicotinate adenine dinucleotide + L-glutamine + H2O => H+ + L-glutamate + AMP + diphosphate + NAD+ (EC 6.3.5.1; NAD-SYNTH-GLN-RXN)
   enzyme: NAD(+) synthase (glutamine-hydrolyzing), encoded by Zm00021ab095030
   follows step 4

Genes (6): Zm00021ab234400, Zm00021ab131100, Zm00021ab104830, Zm00021ab326400, Zm00021ab193820, Zm00021ab095030

Identifier: PYRIDNUCSYN-PWY
Synonyms: nicotinamide adenine dinucleotide biosynthesis
Pathway class: NAD Biosynthesis
Evidence in the reference record: experimental

Summary (from the reference record of this pathway):
General background Nicotinamide adenine dinucleotide (NAD) and its phosphorylated derivative, nicotinamide adenine dinucleotide phosphate (NADP) are two of the most important coenzymes in redox reactions in the cell. Generally, NAD is involved in catabolic reactions, while NADP is involved in anabolic reactions. Because of the positive charge on the nitrogen atom in the nicotinamide ring, the oxidized forms of these compounds are often depicted as NAD+ and NADP+, respectively. Most oxidation reactions in cells are accomplished by the removal of hydrogen atoms. In reactions where NAD or NADP participate, two hydrogen atoms are typically removed from the substrate. During the reduction of NAD+ (or NADP+) the molecule acquires two electrons and one proton, while the second proton is released into the medium. Thus a typical reaction involving NAD is in the form: NAD+ + 2H -> NADH + H+ Additional roles for NAD in the cell have been suggested, including involvement in transcriptional regulation, longevity, and age-associated diseases. In yeast, it has been shown that NAD affects longevity and transcriptional silencing through the regulation of the Sir2p family of NAD-dependent deacetylases [PMID 12648681, 14724176]. NAD is synthesized via two major pathway families in both prokaryotic and eukaryotic systems; the de novo pathway, and the salvage pathway. About this pathway As a general rule, most prokaryotes utilize the aspartate de novo pathway, in which the nicotinate moiety of NAD is synthesized from aspartate [PMID 11153263], while in eukaryotes, the de novo pathway starts with tryptophan [PMID 12062417] (NAD de novo biosynthesis II (from tryptophan)). The first attempt to elucidate a procaryotic pathway to NAD was reported by Ortega and Brown in 1960 [PMID 13731310]. They implicated (incorrectly) glycerol and a dicarboxylic acid as precursors in the synthesis of the pyridine ring of NAD in E. coli. Subsequent work by Chandler et al. [PMID 4321550] established that L-aspartate is the dicarboxylic acid precursor. Suzuki et al., in 1973, established that the three carbon precursor is dihydroxyacetone phosphate (DHAP) and not glycerol [PMID 4351074]. In addition, Andreoli et al demonstrated that quinolinate was a key intermediate in this pathway [PMID 14013029]. Eventually it became clear that quinolinate is indeed a precursor, not only in this pathway, but in all known NAD biosynthetic pathways. In plants: In plants current evidence strongly supports the NAD biosynthetic route from L-aspartate. However, the finding of gene homologs encoding enzymes of the early steps in the kynurenine pathway (NAD de novo biosynthesis II (from tryptophan) in the genome sequence of rice (Oryza sativa) does not rule out this pathway in monocotyledones and remains to be further investigated [PMID 16698895] [PMID 14977569]. The genome of the dicotyledonous plant Arabidopsis thaliana contains homologs to all genes that encode enzymatic steps in the corresponding bacterial pathway (this pathway). Many of those homologous sequences are found in cDNA databases [PMID 14593172] which indicates their transcription and functional role as protein encoding genes. The first reaction is the conversion of L-aspartate to iminoaspartate catalyzed by the L-aspartate oxidase (AO). This enzyme has been partially purified from cotton [PMID 6338879]. The cDNA has also been isolated from Arabidopsis thaliana and its molecular function confirmed through functional complementation of L-aspartate oxidase deficient E. coli mutants (nadB-) [PMID 16698895]. It should be pointed out that the catalyzed reaction differs from the enzyme of the same name, assigned to EC 1.4.3.16, which deaminates L-aspartate forming oxaloacetate and NH3. Comparable to the L-aspartate oxidase of Arabidopsis thaliana the quinolinate synthase (QS) of this plant has been identified using a genomic approach. It could be demonstrated that the recombinant protein complemented quinolinate synthase deficient E. coli mutants (nadA-) as well as the embryo-lethal phenotype of the homozygous allele in Arabidopsis [PMID 16698895]. The third reaction in the early steps of NAD biosynthesis from L-aspartate is catalyzed by quinolinate phosphoribosyltransferase (QPRtase) which has been isolated and characterized from different plants [PMID 4422841] [PMID 11198422] [PMID 16698895]. The enzyme catalyzes the formation of nicotinate mononucleotide (NaMN) the first intermediate that is also a component of the NAD recycling cycle [PMID 16714307]. The activity of the last two enzymes of the pathway, nicotinic-acid mononucleotide adenylyltransferase (NaMN-AT) and NAD synthase (NAD-S) has been determined in tobacco. For Arabidopsis thaliana those enzymes have been shown to exist as homologs in the genome, each of them encoded by a single gene [PMID 16698895] [PMID 14977569] but their biochemical function remains to be confirmed.
